Organism: Sorghum bicolor
Source: MapMan bin assignment (PLAZA 5.0)

Genes assigned to this bin (2):
- LOC8058808 (protein PLASTID MOVEMENT IMPAIRED 1)
- LOC8074187 (protein PLASTID MOVEMENT IMPAIRED 1)

MapMan bin: Cytoskeleton organisation > plastid movement > actin stability factor (PMI1)
Identifier: 20.5.4
Parent bin: Cytoskeleton organisation > plastid movement
